Prephenate biosynthesis in Mycolicibacterium tusciae

Class: Metabolic intermediate biosynthesis. Proteins placed by automatic annotation (unreviewed entries).

Sub-pathway: prephenate from chorismate
Step 1 of 1: chorismate mutase (EC 5.4.99.5). Genes: BST47_16235 (A0A1X0JP27)
  chorismate = prephenate [RHEA:13897]
